Glycerophospholipid metabolism - Vescimonas fastidiosa
KEGG pathway vfa00564
Organism: Vescimonas fastidiosa (Prokaryotes > Bacteria > Clostridia > Vescimonas)
Genes are placed on KEGG's reference pathway by orthology. The organism may not use every step.
Class: Metabolism > Lipid metabolism

## Reactions
Phosphatidate => CDP-diacylglycerol. CTP + Phosphatidate <=> Diphosphate + CDP-diacylglycerol (R01799, EC 2.7.7.41). Catalysed by phosphatidate cytidylyltransferase: MM35RIKEN_02050, cdsA (MM35RIKEN_08110).
1,2-Diacyl-sn-glycerol => Phosphatidate. ATP + 1,2-Diacyl-sn-glycerol <=> ADP + Phosphatidate (R02240, EC 2.7.1.107). Catalysed by diacylglycerol kinase (ATP): MM35RIKEN_15670.
1-Acyl-sn-glycerol 3-phosphate => Phosphatidate. Phosphatidate + CoA <=> 1-Acyl-sn-glycerol 3-phosphate + Acyl-CoA (R02241, EC 2.3.1.51). Catalysed by 1-acyl-sn-glycerol-3-phosphate acyltransferase: MM35RIKEN_05270, MM35RIKEN_08120.
sn-Glycerol 3-phosphate <=> Glycerone phosphate. sn-Glycerol 3-phosphate + FAD <=> Glycerone phosphate + FADH2 (R00848, EC 1.1.5.3). Catalysed by glycerol-3-phosphate dehydrogenase: glpA (MM35RIKEN_15500).
sn-Glycerol 3-phosphate => 1-Acyl-sn-glycerol 3-phosphate. Acyl phosphate + sn-Glycerol 3-phosphate <=> 1-Acyl-sn-glycerol 3-phosphate + Orthophosphate (R12241, EC 2.3.1.275). Catalysed by acyl phosphate:glycerol-3-phosphate acyltransferase: plsY2 (MM35RIKEN_09680).
CDP-diacylglycerol => Phosphatidylglycerophosphate. CDP-diacylglycerol + sn-Glycerol 3-phosphate <=> CMP + Phosphatidylglycerophosphate (R01801, EC 2.7.8.5). Catalysed by CDP-diacylglycerol---glycerol-3-phosphate 3-phosphatidyltransferase: pgsA (MM35RIKEN_19490).
Phosphatidylglycerophosphate => Phosphatidylglycerol. Phosphatidylglycerophosphate + H2O <=> Phosphatidylglycerol + Orthophosphate (R02029, EC 3.1.3.27). Catalysed by phosphatidylglycerophosphatase: MM35RIKEN_07680.
CDP-diacylglycerol + Phosphatidylglycerol => Cardiolipin. Phosphatidylglycerol + CDP-diacylglycerol <=> Cardiolipin + CMP (R02030, EC 2.7.8.41). Catalysed by cardiolipin synthase (CMP-forming): pgsA (MM35RIKEN_08140).
Phosphatidylglycerol => Cardiolipin. 2 Phosphatidylglycerol <=> Cardiolipin + Glycerol (R07390, EC 2.7.8.-). Catalysed by cardiolipin synthase A/B: MM35RIKEN_02150, MM35RIKEN_09530.
